MapMan bin: Nutrient uptake > nitrogen assimilation > aspartate aminotransferase
Species: Fragaria vesca
Database: MapMan bin assignment (PLAZA 5.0)
Identifier: 25.1.6
Parent bin: Nutrient uptake > nitrogen assimilation

Genes assigned to this bin (4):
FvH4_2g36020, FvH4_2g36030, FvH4_2g40770, FvH4_6g27650
